Organism: Musa acuminata
Source: MapMan bin assignment (PLAZA 5.0)

Genes assigned to this bin (5):
Ma05_g21420, Ma04_g21970, Ma05_g11350, Ma11_g20790, Ma11_g01210

MapMan bin: Cell wall organisation > cell wall proteins > expansin activities > alpha-like-class expansin
Identifier: 21.4.2.2
Parent bin: Cell wall organisation > cell wall proteins > expansin activities
